Organism: Solanum lycopersicum
Source: TomatoCyc table of 20230103 (computationally predicted pathway/genome database)

Steps:
1. D-glucopyranose + ATP => D-glucopyranose 6-phosphate + ADP + H+ (EC 2.7.1.1, 2.7.1.2)
   enzyme: glucokinase, encoded by Solyc02g091830.3, Solyc02g160450.1, Solyc04g081400.3, Solyc11g065220.2, Solyc12g008510.2
2. α-D-glucose 6-phosphate <=> β-D-fructofuranose 6-phosphate (EC 5.3.1.9)
   enzyme: glucose-6-phosphate isomerase, encoded by Solyc04g076090.3, Solyc12g014380.3, Solyc12g161140.1
3. L-glutamine + β-D-fructofuranose 6-phosphate <=> L-glutamate + D-glucosamine 6-phosphate (EC 2.6.1.16)
   enzyme: L-glutamine—D-fructose-6-phosphate aminotransferase, encoded by Solyc01g087870.5
4. D-glucosamine 6-phosphate + acetyl-CoA => N-acetyl-D-glucosamine 6-phosphate + H+ + coenzyme A (EC 2.3.1.4)
   enzyme: glucosamine-6-phosphate acetyltransferase, encoded by Solyc09g009780.4
5. N-acetyl-D-glucosamine 6-phosphate => N-acetyl-α-D-glucosamine 1-phosphate (EC 5.4.2.3)
   enzyme: phosphoacetylglucosamine mutase, encoded by Solyc08g077270.4
6. UTP + N-acetyl-α-D-glucosamine 1-phosphate + H+ => UDP-N-acetyl-α-D-glucosamine + diphosphate (EC 2.7.7.23)
   enzyme: N-acetylglucosamine-1-phosphate uridyltransferase, encoded by Solyc02g068530.5
   enzyme: UDP-N-acetylglucosamine diphosphorylase, encoded by Solyc04g058070.3

Genes (13): Solyc02g091830, Solyc02g160450, HXK4, Solyc11g065220, Solyc12g008510, GPI1, GPI, Solyc12g161140, Solyc01g087870, Solyc09g009780, Solyc08g077270, Solyc02g068530, Solyc04g058070

Pathway name: UDP-N-acetyl-D-glucosamine biosynthesis II

Identifier: UDPNACETYLGALSYN-PWY
Synonyms: UDP-N-acetylgalactosamine biosynthesis; hexosamine biosynthetic pathway
Pathway class: UDP-N-acetyl-D-glucosamine Biosynthesis
Evidence in the reference record: computational

Summary (from the reference record of this pathway):
General Information: UDP-N-acetyl-α-D-glucosamine (UDP-GlcNAc) plays an important role in protein and lipid glycosylation in eukaryotes. The glycans on cell surface glycoproteins are instrumental for cell-cell or cell-matrix interactions, although their exact function is poorly understood [PMID 8278542]. Asn (N)-linked glycans (N-glycans) are components of most membrane-associated and secreted proteins in eukaryotic cells. N-glycans are assembled by the initial step of the transfer of a synthesized dolichol-linked oligosaccharide precursor en bloc to a nascent polypeptide chain in the endoplasmic reticulum (see dolichyl-diphosphooligosaccharide biosynthesis) [PMID 17138701]. UDP-GlcNAc also involves the generation of glycosylphosphatidylinositol linkers for anchoring a variety of cell surface molecules to the plasma membrane. Glycosylphosphatidylinositol assembly initiates with the transfer of GlcNAc from UDP-GlcNAc to an L-1-phosphatidyl-inositol (see reaction an L-1-phosphatidyl-inositol + UDP-N-acetyl-α-D-glucosamine = a 6-(N-acetyl-α-D-glucosaminyl)-1-phosphatidyl-1D-myo-inositol + UDP + H+) [PMID 15772281], which is catalyzed by O-linked N-acetylglucosamine transferases (OGTs). OGT activity is required during gametogenesis and embryogenesis [PMID 12136030]. Generation of UDP-GlcNAc is possible by both de novo synthesis (this pathway) and salvage pathways, and the respective enzymes have been identified. In Arabidopsis, enzymes have been predicted to catalyze all the steps of this pathway, but their catalytic activities remain to be ascertained.
